Gut microbiome atlas model msp_0591: genome-scale metabolic model of unclassified Lachnoclostridium (metagenomic species pangenome msp_0591)
An automatically built model of a metagenomic species pangenome from the Human Gut Microbiome Atlas. It has no gene rules.

The model has 1598 reactions, 1575 metabolites and 0 genes. Metabolites by compartment: cytosol 1423, boundary 151, extracellularC 1.
The model file names no subsystems; reactions are grouped by the subsystem or pathway that their identifiers have in BiGG, VMH, KEGG or MetaCyc, so a group may be only a fragment of its pathway.

Subsystems (reactions, genes):
- Reactions with no subsystem: 453, 0
- Transport: 162, 0
- Exchange and demand reactions: 141, 0
- Purine metabolism: 75, 0
- Pyrimidine metabolism: 48, 0
- Porphyrin and chlorophyll metabolism: 38, 0
- Fatty acid biosynthesis: 37, 0
- Cysteine and methionine metabolism: 26, 0
- Galactose metabolism: 22, 0
- Arginine and proline metabolism: 21, 0
- Glycine, serine and threonine metabolism: 20, 0
- Pentose and glucuronate interconversions: 20, 0
- Glycolysis / Gluconeogenesis: 19, 0
- Starch and sucrose metabolism: 19, 0
- Nicotinate and nicotinamide metabolism: 18, 0
- Aminoacyl-tRNA biosynthesis: 18, 0
- Amino sugar and nucleotide sugar metabolism: 17, 0
- Lysine biosynthesis: 17, 0
- One carbon pool by folate: 16, 0
- Terpenoid backbone biosynthesis: 16, 0
- Alanine, aspartate and glutamate metabolism: 15, 0
- Phenylalanine, tyrosine and tryptophan biosynthesis: 15, 0
- Pentose phosphate pathway: 15, 0
- Pantothenate and CoA biosynthesis: 12, 0
- Glycerolipid metabolism: 12, 0
- Valine, leucine and isoleucine biosynthesis: 12, 0
- Drug metabolism - other enzymes: 12, 0
- Riboflavin metabolism: 11, 0
- Glyoxylate and dicarboxylate metabolism: 11, 0
- Fatty Acid Degradation: 10, 0
- Thiamine metabolism: 10, 0
- Glycerophospholipid metabolism: 10, 0
- Pyruvate metabolism: 9, 0
- Citrate cycle (TCA cycle): 9, 0
- Fructose and mannose metabolism: 9, 0
- Folate biosynthesis: 9, 0
- Histidine metabolism: 9, 0
- Phenylalanine metabolism: 8, 0
- Propanoate metabolism: 8, 0
- Peptidoglycan biosynthesis: 8, 0
- Vitamin B6 metabolism: 7, 0
- Streptomycin biosynthesis: 7, 0
- Butanoate metabolism: 7, 0
- Glutathione metabolism: 6, 0
- Selenocompound metabolism: 6, 0
- Methane metabolism: 5, 0
- Nitrogen metabolism: 5, 0
- Valine, leucine and isoleucine degradation: 5, 0
- Chloroalkane and chloroalkene degradation: 5, 0
- Phosphonate and phosphinate metabolism: 4, 0
- Ubiquinone and other terpenoid-quinone biosynthesis: 4, 0
- Tryptophan metabolism: 4, 0
- Sphingolipid metabolism: 4, 0
- Benzoate degradation: 4, 0
- Primary bile acid biosynthesis: 4, 0
- Aminobenzoate degradation: 4, 0
- Lipopolysaccharide biosynthesis: 4, 0
- Chlorocyclohexane and chlorobenzene degradation: 4, 0
- Caffeine metabolism: 4, 0
- D-Glutamine and D-glutamate metabolism: 3, 0
- Tyrosine metabolism: 3, 0
- Inositol phosphate metabolism: 3, 0
- Styrene degradation: 3, 0
- Nitrotoluene degradation: 3, 0
- Drug metabolism - cytochrome P450: 3, 0
- Taurine and hypotaurine metabolism: 2, 0
- D-Alanine metabolism: 2, 0
- Synthesis and degradation of ketone bodies: 2, 0
- Lysine degradation: 2, 0
- Sulfur metabolism: 2, 0
- Carbon fixation in photosynthetic organisms: 2, 0
- Biotin metabolism: 2, 0
- L-idonate degradation: 2, 0
- Cyanoamino acid metabolism: 2, 0
- Phenylpropanoid biosynthesis: 2, 0
- Caprolactam degradation: 2, 0
- Ascorbate and aldarate metabolism: 2, 0
- Naphthalene degradation: 2, 0
- Metabolism of xenobiotics by cytochrome P450: 2, 0
- adenosylcobalamin biosynthesis II (aerobic): 2, 0
- tetrahydropteridine recycling: 2, 0
- (aminomethyl)phosphonate degradation: 1, 0
- superoxide radicals degradation: 1, 0
- glucose and glucose-1-phosphate degradation: 1, 0
- Carbon fixation pathways in prokaryotes: 1, 0
- S-methyl-5-thio-alpha-D-ribose 1-phosphate degradation II: 1, 0
- beta-Alanine metabolism: 1, 0
- Fatty acid elongation: 1, 0
- succinoglycan biosynthesis: 1, 0
- D-arabinose degradation II: 1, 0
- sedoheptulose bisphosphate bypass: 1, 0
- Retinol metabolism: 1, 0
- L-lysine biosynthesis I: 1, 0
- methylglyoxal degradation VI: 1, 0
- superpathway of seleno-compound metabolism: 1, 0
- lactose degradation II: 1, 0
- poly(ribitol phosphate) wall teichoic acid biosynthesis I (B. subtilis): 1, 0
- Butirosin and neomycin biosynthesis: 1, 0
- Xylene degradation: 1, 0
- Biosynthesis of ansamycins: 1, 0
- Biosynthesis of vancomycin group antibiotics: 1, 0
- long-chain fatty acid activation: 1, 0
- N-Glycan biosynthesis: 1, 0
- S-adenosyl-L-methionine cycle I: 1, 0
- Ether lipid metabolism: 1, 0
- Glycosphingolipid biosynthesis - ganglio series: 1, 0
- Penicillin and cephalosporin biosynthesis: 1, 0
- UREA CYCLE: 1, 0
- vancomycin resistance I: 1, 0
- Biosynthesis of unsaturated fatty acids: 1, 0
- Tropane, piperidine and pyridine alkaloid biosynthesis: 1, 0
- superpathway of fatty acid biosynthesis II (plant): 1, 0
- superpathway of branched chain amino acid biosynthesis: 1, 0
- superpathway of phospholipid biosynthesis I (bacteria): 1, 0
- Flavone and flavonol biosynthesis: 1, 0
- sulfide oxidation III (persulfide dioxygenase): 1, 0
- ketogluconate metabolism: 1, 0
- ATP biosynthesis: 1, 0
- L-leucine degradation I: 1, 0

Biomass reaction Biomass_Bacteria: 54.613 H2O + 59.98 ATP + 0.001787 NAD + 4.5e-05 NADH + 0.000335 NADPH + 0.000112 NADP + 0.000168 CoA + 0.01128 NH3 + 0.000223 FAD + 0.000223 Pyridoxal phosphate + 0.000223 S-Adenosyl-L-methionine + 0.000279 Acetyl-CoA + 0.2557 L-Glutamate + 0.000223 Heme + 0.003008 Mn2+ + 0.5953 Glycine + 0.003008 Zn2+ + 0.4991 L-Alanine + 0.2091 GTP + 0.3334 L-Lysine + 0.2342 L-Aspartate + 0.000223 GSH + 0.00376 Sulfate + 0.2874 L-Arginine + 0.1298 CTP + 0.2557 L-Glutamine + 0.2097 L-Serine + 0.000223 TPP + 0.003008 Cu2+ + 0.1493 L-Methionine + 0.1401 UTP + 0.004512 Ca2+ + 0.05523 L-Tryptophan + 0.18 L-Phenylalanine + 0.134 L-Tyrosine + 3.1e-05 Malonyl-CoA + 9.8e-05 Succinyl-CoA + 0.08899 L-Cysteine + 0.000223 Tetrahydrofolate + 0.004512 Cl- + 0.4378 L-Leucine + 0.02481 dATP + 0.03327 Putrescine + 0.0921 L-Histidine + 0.000223 5-10-Methylenetetrahydrofolate + 0.2148 L-Proline + 0.2342 L-Asparagine + 0.003008 Co2+ + 0.4119 L-Valine + 0.2465 L-Threonine + 0.000223 10-Formyltetrahydrofolate + 0.000223 Chorismate + 0.000223 Riboflavin + 0.02561 dGTP + 0.007519 Mg + 0.006744 Spermidine + 0.2823 L-Isoleucine + 0.000223 5-Methyltetrahydrofolate + 0.02561 dCTP + 0.02481 TTP + 0.000223 Siroheme + 5.5e-05 Bactoprenyl diphosphate + 0.006767 Fe2+ + 0.006767 fe3 + 0.001345 two linked disacharide tripeptide murein units (uncrosslinked, middle of chain) + 0.000605 two disacharide linked murein units, tripeptide crosslinked tetrapeptide (A2pm->D-ala) (middle of chain) + 0.005381 two linked disacharide tetrapeptide murein units (uncrosslinked, middle of chain) + 0.005448 two disacharide linked murein units, tetrapeptide corsslinked tetrapeptide (A2pm->D-ala) (middle of chain) + 0.000673 three disacharide linked murein units (tetrapeptide crosslinked tetrapeptide (A2pm->D-ala) & tetrapeptide corsslinked tetrapeptide (A2pm->D-ala)) (middle of chain) => 59.81 ADP + 58.8062 Phosphate + 0.7498 PPi + 59.81 H+ + Biomass